NAD biosynthesis in Glaciecola 4H-3-7YE-5 4H-3-7YE-5

Genome GCA_000212335.1 (Gammaproteobacteria); 7 of 9 orthologous groups present.

- NadB, Aspartate oxidase (COG0029; EC 1.4.3.16): Glaag_1176 (AEE22137.1, 534 aa)
- NadA, Quinolinate synthase (COG0379; EC 2.5.1.72): Glaag_0806 (AEE21769.1, 352 aa)
- NadC, Nicotinate-nucleotide pyrophosphorylase (COG0157; EC 2.4.2.19): Glaag_1005 (AEE21966.1, 280 aa)
- NadD, Nicotinate mononucleotide adenylyltransferase (COG1057; EC 2.7.7.18): Glaag_2767 (AEE23706.1, 219 aa)
- NadE, NAD+ synthase (COG0171; EC 6.3.1.5): Glaag_1169 (AEE22130.1, 276 aa)
- PncC, Nicotinamide mononucleotide deamidase (COG1546; EC 3.5.1.42): Glaag_1091 (AEE22052.1, 160 aa)
- NadR3, Ribosylnicotinamide kinase (COG3172; EC 2.7.1.22): Glaag_0755 (AEE21718.1, 185 aa)
Not found in this genome: PncB (COG1488), NadR (COG1056)
